Organism: Aquilegia oxysepala
Source: MapMan bin assignment (PLAZA 5.0)

Genes assigned to this bin (1):
- Aqoxy2G04085

MapMan bin: RNA biosynthesis > RNA polymerase II-dependent transcription > transcription elongation > regulatory protein (MINIYO)
Identifier: 15.3.5.5
Parent bin: RNA biosynthesis > RNA polymerase II-dependent transcription > transcription elongation
